Valine, leucine and isoleucine biosynthesis - Corynebacterium lizhenjunii
KEGG pathway cliz00290
Organism: Corynebacterium lizhenjunii (Prokaryotes > Bacteria > Actinomycetota > Corynebacterium)
Genes are placed on KEGG's reference pathway by orthology. The organism may not use every step.
Class: Metabolism > Amino acid metabolism

[Valine/isoleucine biosynthesis, pyruvate => valine / 2-oxobutanoate => isoleucine (module M00019, complete in this genome)]
1. Pyruvate => (S)-2-Acetolactate. (S)-2-Acetolactate + CO2 <=> 2 Pyruvate (R00226, EC 2.2.1.6). Catalysed by acetolactate synthase I/II/III large subunit: G7Y31_05000, G7Y31_09565; acetolactate synthase I/III small subunit: ilvN (G7Y31_05005).
2. (S)-2-Acetolactate <=> 3-Hydroxy-3-methyl-2-oxobutanoic acid (R05071, EC 1.1.1.86). Catalysed by ketol-acid reductoisomerase: ilvC (G7Y31_05010).
3. 3-Hydroxy-3-methyl-2-oxobutanoic acid <=> (R)-2,3-Dihydroxy-3-methylbutanoate. (R)-2,3-Dihydroxy-3-methylbutanoate + NADP+ <=> 3-Hydroxy-3-methyl-2-oxobutanoic acid + NADPH + H+ (R04440, EC 1.1.1.86). Catalysed by ketol-acid reductoisomerase: ilvC.
* Alternative to steps 2-3: (S)-2-Acetolactate => (R)-2,3-Dihydroxy-3-methylbutanoate. (R)-2,3-Dihydroxy-3-methylbutanoate + NADP+ <=> (S)-2-Acetolactate + NADPH + H+ (R04439, EC 1.1.1.86). Catalysed by ketol-acid reductoisomerase: ilvC.
4. (R)-2,3-Dihydroxy-3-methylbutanoate => 3-Methyl-2-oxobutanoic acid. (R)-2,3-Dihydroxy-3-methylbutanoate <=> 3-Methyl-2-oxobutanoic acid + H2O (R04441, EC 4.2.1.9). Catalysed by dihydroxy-acid dehydratase: ilvD (G7Y31_04990).
5. 3-Methyl-2-oxobutanoic acid => L-Valine. L-Valine + 2-Oxoglutarate <=> 3-Methyl-2-oxobutanoic acid + L-Glutamate (R01214, EC 2.6.1.42). Catalysed by branched-chain amino acid aminotransferase: G7Y31_08195.
6. New starting compound: 2-Oxobutanoate => (S)-2-Aceto-2-hydroxybutanoate. Pyruvate + 2-Oxobutanoate <=> (S)-2-Aceto-2-hydroxybutanoate + CO2 (R08648, EC 2.2.1.6). Catalysed by acetolactate synthase I/II/III large subunit: G7Y31_05000, G7Y31_09565; acetolactate synthase I/III small subunit: ilvN.
7. (S)-2-Aceto-2-hydroxybutanoate <=> (R)-3-Hydroxy-3-methyl-2-oxopentanoate (R05069, EC 1.1.1.86). Catalysed by ketol-acid reductoisomerase: ilvC.
8. (R)-3-Hydroxy-3-methyl-2-oxopentanoate <=> (R)-2,3-Dihydroxy-3-methylpentanoate. (R)-2,3-Dihydroxy-3-methylpentanoate + NADP+ <=> (R)-3-Hydroxy-3-methyl-2-oxopentanoate + NADPH + H+ (R05068, EC 1.1.1.86). Catalysed by ketol-acid reductoisomerase: ilvC.
9. (R)-2,3-Dihydroxy-3-methylpentanoate => (S)-3-Methyl-2-oxopentanoic acid. (R)-2,3-Dihydroxy-3-methylpentanoate <=> (S)-3-Methyl-2-oxopentanoic acid + H2O (R05070, EC 4.2.1.9). Catalysed by dihydroxy-acid dehydratase: ilvD.
10. (S)-3-Methyl-2-oxopentanoic acid => L-Isoleucine. L-Isoleucine + 2-Oxoglutarate <=> (S)-3-Methyl-2-oxopentanoic acid + L-Glutamate (R02199, EC 2.6.1.42). Catalysed by branched-chain amino acid aminotransferase: G7Y31_08195.

[Leucine biosynthesis, 2-oxoisovalerate => 2-oxoisocaproate (module M00432, complete in this genome)]
1. 3-Methyl-2-oxobutanoic acid + Acetyl-CoA => alpha-Isopropylmalate. alpha-Isopropylmalate + CoA <=> Acetyl-CoA + 3-Methyl-2-oxobutanoic acid + H2O (R01213, EC 2.3.3.13). Catalysed by 2-isopropylmalate synthase: leuA (G7Y31_00850).
2. alpha-Isopropylmalate <=> (2R,3S)-3-Isopropylmalate. alpha-Isopropylmalate <=> 2-Isopropylmaleate + H2O (R03968, EC 4.2.1.33). Catalysed by 3-isopropylmalate/(R)-2-methylmalate dehydratase large subunit: leuC (G7Y31_05190); 3-isopropylmalate/(R)-2-methylmalate dehydratase small subunit: leuD (G7Y31_05195). Then: (2R,3S)-3-Isopropylmalate <=> 2-Isopropylmaleate + H2O (R04001, EC 4.2.1.33). Catalysed by 3-isopropylmalate/(R)-2-methylmalate dehydratase large subunit: leuC; 3-isopropylmalate/(R)-2-methylmalate dehydratase small subunit: leuD.
3. (2R,3S)-3-Isopropylmalate => 4-Methyl-2-oxopentanoate. (2R,3S)-3-Isopropylmalate + NAD+ <=> (2S)-2-Isopropyl-3-oxosuccinate + NADH + H+ (R04426, EC 1.1.1.85). Catalysed by 3-isopropylmalate dehydrogenase: G7Y31_05030. Then: 4-Methyl-2-oxopentanoate + CO2 <=> (2S)-2-Isopropyl-3-oxosuccinate (R01652). Non-enzymatic.

[Isoleucine biosynthesis, pyruvate => 2-oxobutanoate (module M00535, partly present)]
1. Pyruvate => (R)-2-Methylmalate. Reaction R07399. No gene is listed for this step.
2. (R)-2-Methylmalate => 2-Methylmaleate. (R)-2-Methylmalate <=> 2-Methylmaleate + H2O (R03896, EC 4.2.1.35). Catalysed by 3-isopropylmalate/(R)-2-methylmalate dehydratase large subunit: leuC; 3-isopropylmalate/(R)-2-methylmalate dehydratase small subunit: leuD.
3. 2-Methylmaleate => D-erythro-3-Methylmalate. 2-Methylmaleate + H2O <=> D-erythro-3-Methylmalate (R03898, EC 4.2.1.35). Catalysed by 3-isopropylmalate/(R)-2-methylmalate dehydratase large subunit: leuC; 3-isopropylmalate/(R)-2-methylmalate dehydratase small subunit: leuD.
4. D-erythro-3-Methylmalate => 2-Oxobutanoate. 2-Oxobutanoate + CO2 + NADH + H+ <=> D-erythro-3-Methylmalate + NAD+ (R00994, EC 1.1.1.85). Catalysed by 3-isopropylmalate dehydrogenase: G7Y31_05030.

[Further reactions]
* L-Threonine => 2-Oxobutanoate. L-Threonine <=> 2-Oxobutanoate + Ammonia (R00996, EC 4.3.1.19). Catalysed by threonine dehydratase: ilvA (G7Y31_07880).
* 3-Methyl-2-oxobutanoic acid <=> L-Valine. L-Valine + Pyruvate <=> 3-Methyl-2-oxobutanoic acid + L-Alanine (R01215, EC 2.6.1.66). Catalysed by alanine-synthesizing transaminase: G7Y31_10810.
* L-Leucine <=> 4-Methyl-2-oxopentanoate. L-Leucine + 2-Oxoglutarate <=> 4-Methyl-2-oxopentanoate + L-Glutamate (R01090, EC 2.6.1.42). Catalysed by branched-chain amino acid aminotransferase: G7Y31_08195.

[Modules complete in this genome]
* Valine/isoleucine biosynthesis, pyruvate => valine / 2-oxobutanoate => isoleucine (M00019)
* Isoleucine biosynthesis, threonine => 2-oxobutanoate => isoleucine (M00570)
* Leucine biosynthesis, 2-oxoisovalerate => 2-oxoisocaproate (M00432)
